A KEGG organism pathway
Organism: Flavobacteriaceae bacterium AU392 (Prokaryotes > Bacteria > Bacteroidota > unclassified Flavobacteriaceae)
Projected from a reference pathway through KEGG orthologs, so not all of it need apply to this organism.

[Reactions]
* D-Glucose 1-phosphate => dTDP-glucose. dTTP + D-Glucose 1-phosphate <=> Diphosphate + dTDP-glucose (R02328, EC 2.7.7.24). Catalysed by glucose-1-phosphate thymidylyltransferase: rfbA (D1817_01535).
* dTDP-glucose => dTDP-4-oxo-6-deoxy-D-glucose. dTDP-glucose <=> dTDP-4-oxo-6-deoxy-D-glucose + H2O (R06513, EC 4.2.1.46). Catalysed by dTDP-glucose 4,6-dehydratase: D1817_01400, rfbB (D1817_01540).

This pathway is Acarbose and validamycin biosynthesis - Flavobacteriaceae bacterium AU392.
KEGG pathway fbq00525
Class: Metabolism > Biosynthesis of other secondary metabolites
